Organism: Galdieria sulphuraria
Source: MapMan bin assignment (Mercator4 X4, Ensembl Plants 39)

Genes assigned to this bin (1):
- Gasu_58470 (cell division control protein 45)

MapMan bin: Cell cycle > interphase > DNA replication > initiation > CDC45 auxiliary factor
Identifier: 13.2.2.2.1
Parent bin: Cell cycle > interphase > DNA replication > initiation
